Lagging strand synthesis

Organism: Brachypodium distachyon
Source: Plant Reactome R-BDI-9675885

Inferred computationally, by protein orthology, from the curated rice pathway; names of forms and residue numbers follow that pathway's proteins.

Part of: DNA strand Elongation

Steps in order:

Step 1: Formation of Okazaki fragments
Equation: Processive complex → Processive complex:Okazaki fragment
Compartment: nucleoplasm
Enzyme or catalyst: DNA polymerase delta tetramer, DNA-directed DNA polymerase activity (EC 2.7.7.7)
Where:
  Processive complex = complex of DNA polymerase delta tetramer, RNA primer:DNA primer:origin duplex:PCNA homotrimer
  DNA polymerase delta tetramer = complex of LOC100827521, LOC100831775, Ghost homologue of POLD3, LOC100836085
  RNA primer:DNA primer:origin duplex:PCNA homotrimer = complex of RNA primer:origin duplex:DNA primer, PCNA homotrimer
  RNA primer:origin duplex:DNA primer = complex of DNA primer, RNA primer:origin duplex:DNA polymerase alpha:primase complex
  RNA primer:origin duplex:DNA polymerase alpha:primase complex = complex of RNA primer, origin of replication, DNA polymerase alpha:primase
  DNA polymerase alpha:primase = complex of LOC100840820, LOC100844321, LOC100832512, Ghost homologue of POLA4
  PCNA homotrimer = complex of 3 LOC100843467
  Processive complex:Okazaki fragment = complex of Processive complex, Okazaki fragment
Follows, from another pathway: Formation of Processive complex (in Leading strand synthesis)
Leads to: step 2

Step 2: Formation of Flap intermediate
Equation: Processive complex:Okazaki fragment → Processive complex:Okazaki fragment:Flap
Compartment: nucleoplasm
Where:
  Processive complex:Okazaki fragment:Flap = complex of Processive complex:Okazaki fragment, Flap
Leads to: step 3

Step 3: Binding of RPA to the Flap
Equation: RPA-C + Processive complex:Okazaki fragment:Flap → Processive complex:Okazaki fragment:Flap:RPA heterotrimer
Compartment: nucleoplasm
Where:
  RPA-C = complex of LOC100829480, LOC100846917, LOC100837028
  Processive complex:Okazaki fragment:Flap:RPA heterotrimer = complex of Processive complex:Okazaki fragment:Flap, RPA-C

Genes (10): LOC100827521, LOC100829480, LOC100831775, LOC100832512, LOC100836085, LOC100837028, LOC100840820, LOC100843467, LOC100844321, LOC100846917